Organism: Teichococcus aestuarii. Proteins placed by automatic annotation (unreviewed entries).

Sub-pathway: CoA from (R)-pantothenate
Step 1 of 5: pantothenate kinase (EC 2.7.1.33). Genes: coaA (CR165_20325, A0A2U1UZ39)
  (R)-pantothenate + ATP = (R)-4'-phosphopantothenate + ADP + H(+) [RHEA:16373]
Step 3 of 5: phosphopantothenoylcysteine decarboxylase (EC 4.1.1.36); phosphopantothenate--cysteine ligase (CTP) (EC 6.3.2.5). Genes: coaBC (CR165_05355, A0A2U1V8L3)
  N-[(R)-4-phosphopantothenoyl]-L-cysteine + H(+) = (R)-4'-phosphopantetheine + CO2 [RHEA:16793]
  (R)-4'-phosphopantothenate + L-cysteine + CTP = N-[(R)-4-phosphopantothenoyl]-L-cysteine + CMP + diphosphate + H(+) [RHEA:19397]
Step 4 of 5: pantetheine-phosphate adenylyltransferase (EC 2.7.7.3). Genes: coaD (CR165_18320, A0A2U1V0G7)
  (R)-4'-phosphopantetheine + ATP + H(+) = 3'-dephospho-CoA + diphosphate [RHEA:19801]
Step 5 of 5: dephospho-CoA kinase (EC 2.7.1.24). Genes: coaE (CR165_00980, A0A2U1V9F3)
  3'-dephospho-CoA + ATP = ADP + CoA + H(+) [RHEA:18245]

Pathway: coenzyme A biosynthesis (cofactor biosynthesis) in Teichococcus aestuarii.
